EMBL GEMs Clostridium lundense DSM 17049: Citric Acid Cycle
Organism: Clostridium lundense DSM 17049
4 reactions and 9 genes.
The model file names no subsystems; reactions are grouped by the subsystem or pathway that their identifiers have in BiGG, VMH, KEGG or MetaCyc, so a group may be only a fragment of its pathway.

1. Oxoglutarate dehydrogenase (dihydrolipoamide S-succinyltransferase), EC 2.3.1.61
   Coenzyme A + S Succinyldihydrolipoamide => Succinyl-CoA + Dihydrolipoamide  (cytosol)

2. Citrate lyase, EC 4.1.3.6
   Citrate => Acetate + Oxaloacetate  (cytosol)
   Genes: (WP_027625121.1 and WP_027625122.1 and WP_027625123.1) or (WP_027625121.1 and WP_027625122.1 and WP_027626117.1) or (WP_027625121.1 and WP_027625123.1 and WP_027626116.1) or (WP_027625121.1 and WP_027626116.1 and WP_027626117.1) or (WP_027625122.1 and WP_027625123.1 and WP_027626115.1) or (WP_027625122.1 and WP_027626115.1 and WP_027626117.1) or (WP_027625123.1 and WP_027626115.1 and WP_027626116.1) or (WP_027626115.1 and WP_027626116.1 and WP_027626117.1)

3. Malate dehydrogenase, EC 1.1.1.37
   L-Malate + Nicotinamide adenine dinucleotide <=> H+ + Nicotinamide adenine dinucleotide - reduced + Oxaloacetate  (cytosol)
   Genes: WP_027624242.1

4. Fumarase, EC 4.2.1.2
   Fumarate + H2O <=> L-Malate  (cytosol)
   Genes: WP_027625119.1 and WP_027625120.1